Glycolysis in Bombycilla garrulus

Class: Carbohydrate degradation. Proteins placed by automatic annotation (unreviewed entries).

Sub-pathway: D-glyceraldehyde 3-phosphate and glycerone phosphate from D-glucose
Step 1 of 4: hexokinase (EC 2.7.1.1); glucokinase (EC 2.7.1.2). Genes: Hk1 (BOMGAR_R10527, A0A7L1M3L4), Hk2 (BOMGAR_R05180, A0A7L1M725)
  D-glucose + ATP = D-glucose 6-phosphate + ADP + H(+) [RHEA:17825]
  a D-hexose + ATP = a D-hexose 6-phosphate + ADP + H(+) [RHEA:22740]
  D-fructose + ATP = D-fructose 6-phosphate + ADP + H(+) [RHEA:16125]
Step 1 of 4: hexokinase (EC 2.7.1.1); glucokinase (EC 2.7.1.2); mannokinase (EC 2.7.1.7). Genes: Gck (BOMGAR_R08266, A0A7L1MKJ3), Hk3 (BOMGAR_R03068, A0A7L1MS18)
  D-glucose + ATP = D-glucose 6-phosphate + ADP + H(+) [RHEA:17825]
  a D-hexose + ATP = a D-hexose 6-phosphate + ADP + H(+) [RHEA:22740]
  D-fructose + ATP = D-fructose 6-phosphate + ADP + H(+) [RHEA:16125]
  D-mannose + ATP = D-mannose 6-phosphate + ADP + H(+) [RHEA:11028]
Step 2 of 4: glucose-6-phosphate isomerase (EC 5.3.1.9). Genes: Gpi (BOMGAR_R11162, A0A7L1M1M2)
  alpha-D-glucose 6-phosphate = beta-D-fructose 6-phosphate [RHEA:11816]
Step 3 of 4: 6-phosphofructokinase (EC 2.7.1.11). Genes: Pfkl_0 (BOMGAR_R02400, A0A7L1M9L6), Pfkl_1 (BOMGAR_R02402, A0A7L1MCJ9), Pfkp (BOMGAR_R14197, A0A7L1MLF9)
  beta-D-fructose 6-phosphate + ATP = beta-D-fructose 1,6-bisphosphate + ADP + H(+) [RHEA:16109]
Step 4 of 4: fructose-bisphosphate aldolase (EC 4.1.2.13). Genes: Aldob (BOMGAR_R02404, A0A7L1LUG6), Aldoc (BOMGAR_R13555, A0A7L1MAP6)
  beta-D-fructose 1,6-bisphosphate = D-glyceraldehyde 3-phosphate + dihydroxyacetone phosphate [RHEA:14729]

Sub-pathway: D-glyceraldehyde 3-phosphate from glycerone phosphate
Step 1 of 1: triose-phosphate isomerase (EC 5.3.1.1); methylglyoxal synthase (EC 4.2.3.3). Genes: Tpi1 (BOMGAR_R01848, A0A7L1MNP9)
  D-glyceraldehyde 3-phosphate = dihydroxyacetone phosphate [RHEA:18585]
  dihydroxyacetone phosphate = methylglyoxal + phosphate [RHEA:17937]

Sub-pathway: pyruvate from D-glyceraldehyde 3-phosphate
Step 1 of 5: glyceraldehyde-3-phosphate dehydrogenase (phosphorylating) (EC 1.2.1.12); glyceraldehyde-3-phosphate dehydrogenase (NAD(P)(+)) (phosphorylating) (EC 1.2.1.59). Genes: Gapdh (BOMGAR_R09766, A0A7L1MKT6)
  D-glyceraldehyde 3-phosphate + phosphate + NAD(+) = (2R)-3-phospho-glyceroyl phosphate + NADH + H(+) [RHEA:10300]
  S-nitroso-L-cysteinyl-[GAPDH] + L-cysteinyl-[protein] = L-cysteinyl-[GAPDH] + S-nitroso-L-cysteinyl-[protein] [RHEA:66684]
Step 2 of 5: phosphoglycerate kinase (EC 2.7.2.3). Genes: Pgk (BOMGAR_R09249, A0A7L1M6Y7)
  (2R)-3-phosphoglycerate + ATP = (2R)-3-phospho-glyceroyl phosphate + ADP [RHEA:14801]
Step 4 of 5: phosphopyruvate hydratase (EC 4.2.1.11). Genes: Eno1 (BOMGAR_R00544, A0A7L1MQR4), Eno4 (BOMGAR_R12116, A0A7L1MRL3)
  (2R)-2-phosphoglycerate = phosphoenolpyruvate + H2O [RHEA:10164]
Step 5 of 5: pyruvate kinase (EC 2.7.1.40). Genes: Pkm (BOMGAR_R00561, A0A7L1MHF2)
  pyruvate + ATP = phosphoenolpyruvate + ADP + H(+) [RHEA:18157]

Not placed at a step:
Other members. Genes: Aldoa (BOMGAR_R15531, A0A7L1MAW3), Eno2 (BOMGAR_R01849, A0A7L1MNR1)
